[NiFe] hydrogenase maturation in Candidatus Accumulibacter cognatus

Class: Protein modification. Proteins placed by automatic annotation (unreviewed entries).

Member. Genes: hypF (AW06_003053, A0A080M4B0)
  C-terminal L-cysteinyl-[HypE protein] + carbamoyl phosphate + ATP + H2O = C-terminal S-carboxamide-L-cysteinyl-[HypE protein] + AMP + phosphate + diphosphate + H(+) [RHEA:55636]
